Organism: Trifolium pratense

Inferred computationally, by protein orthology, from the curated rice pathway; names of forms and residue numbers follow that pathway's proteins.

Steps in order:

Step 1: Xylose isomerase
Equation: D-xylose → D-xylulose
Takes place in: cytosol
Catalyst: LOC123907019, xylose isomerase activity (EC 5.3.1.5)
Where:
  D-xylose = aldehydo-D-xylose
Leads to: step 2

Step 2: Xylulokinase
Equation: ATP + D-xylulose → ADP + D-xylulose 5-phosphate + H+
Takes place in: cytosol
Catalyst: LOC123893643, D-xylulokinase activity (EC 2.7.1.17)

Participating genes (2): LOC123893643, LOC123907019

Name of the pathway: Xylose degradation
Plant Reactome R-TPR-1119451

Part of: Carbohydrate metabolism